Organism: Shouchella clausii DSM 8716, genome GCF_002250115.1 (Bacilli); 10 of 11 orthologous groups of one pathway present.

- IlvA, Threonine deaminase (COG1171; EC 4.3.1.19): BC8716_RS00235 (WP_094423431.1, 322 aa), BC8716_RS17885 (WP_094427908.1, 414 aa)
- IlvB, Acetolactate synthase large subunit (COG0028; EC 2.2.1.6): BC8716_RS14470 (WP_094426749.1, 576 aa), BC8716_RS18100 (WP_094427962.1, 544 aa)
- IlvH, Acetolactate synthase small subunit (COG0440; EC 2.2.1.6): BC8716_RS14475 (WP_062749640.1, 172 aa)
- IlvC, Ketol-acid reductoisomerase (COG0059; EC 1.1.1.86): BC8716_RS14480 (WP_011247486.1, 341 aa)
- IlvD, Dihydroxyacid dehydratase (COG0129; EC 4.2.1.9): BC8716_RS00580 (WP_094423496.1, 660 aa), BC8716_RS14465 (WP_094426747.1, 554 aa)
- LeuA, Isopropylmalate synthase (COG0119; EC 2.3.3.13): BC8716_RS03600 (WP_094423974.1, 298 aa), BC8716_RS14485 (WP_094426752.1, 514 aa)
- LeuC, 3-isopropylmalate dehydratase large subunit (COG0065; EC 4.2.1.33): BC8716_RS14495 (WP_094426757.1, 470 aa)
- LeuD, 3-isopropylmalate dehydratase small subunit (COG0066; EC 4.2.1.33): BC8716_RS14500 (WP_094426759.1, 197 aa)
- IlvE, Branched-chain amino acid aminotransferase (COG0115; EC 2.6.1.42): BC8716_RS05990 (WP_094424320.1, 279 aa), BC8716_RS15270 (WP_094427027.1, 284 aa), BC8716_RS18605 (WP_062746919.1, 360 aa)
- AspB, Alanine aminotransferase (COG0436; EC 2.6.1.2): BC8716_RS13385 (WP_011247755.1, 390 aa), BC8716_RS20970 (WP_094429325.1, 390 aa)
Not found in this genome: TyrB (COG1448)

Pathway or system: Isoleucine, leucine, valine biosynthesis.
